Pentose phosphate pathway in Arenimonas terrae

Class: Carbohydrate degradation. Proteins placed by automatic annotation (unreviewed entries).

Sub-pathway: D-ribose 5-phosphate from D-ribulose 5-phosphate (non-oxidative stage)
Step 1 of 1: ribose-5-phosphate isomerase (EC 5.3.1.6). Genes: rpiA (E1B00_07460, A0A5C4RY13)
  aldehydo-D-ribose 5-phosphate = D-ribulose 5-phosphate [RHEA:14657]
